# Mycolic acid biosynthesis - Atribacter laminatus
KEGG pathway alam00074
Organism: Atribacter laminatus (Prokaryotes > Bacteria > Atribacterota > Atribacter)
Derived from the reference map by orthology, which does not show that the pathway is active here.
Class: Metabolism > Lipid metabolism

Mycolic acids are alpha-alkyl, beta-hydroxy long-chain fatty acids, which are essential components of the cell walls of mycobacteria and related bacteria such as Nocardia and Rhodococcus. The structures of mycolic acids are composed of a meromycolic chain and an alpha-branch. Functional groups and carbon chain lengths vary depending on the genus, species and strain levels of bacteria. Corynebacteria also synthesize mycolic acids, called corynomycolic acids, which are shorter and less modified than mycobacterial mycolic acids. In mycobacteria, the biosynthetic pathway starts with de novo synthesis and elongation of fatty acids by FAS I and FAS II, respectively. FAS II products undergo further elongation, desaturation and modification to produce meromycolic acids, while carboxylation of very-long-chain acyl-CoA further elongated by FAS I yields carboxyacyl-CoA (alpha-branch). Mycolic beta-ketoester formed by condensation of the activated meromycolic chain and the carboxylated acyl chain, upon reduction, leads to the mature mycolate, TMM (trehalose monomycolate). Mycolyltransferase (Ag85) then catalyzes the transfer of a mycolate from TMM to the cell wall arabinogalactan and to other TMMs to form mAGP and TDM (trehalose dimycolate), respectively.

Reactions
Malonyl-CoA + Acyl-carrier protein => Malonyl-[acyl-carrier protein]. Malonyl-CoA + Acyl-carrier protein <=> CoA + Malonyl-[acyl-carrier protein] (R01626, EC 2.3.1.39). Catalysed by [acyl-carrier-protein] S-malonyltransferase: fabD (RT761_00084).
Apo-[acyl-carrier protein] => Acyl-carrier protein. CoA + Apo-[acyl-carrier protein] <=> Adenosine 3',5'-bisphosphate + Acyl-carrier protein (R01625, EC 2.7.8.7). Catalysed by holo-[acyl-carrier protein] synthase: acpS (RT761_02440).

Other genes on the map
acpP (RT761_00082): Acyl carrier protein [K02078]
